L-lysine degradation via saccharopine pathway in Arenicella xantha

Class: Amino-acid degradation. Proteins placed by automatic annotation (unreviewed entries).

Sub-pathway: glutaryl-CoA from L-lysine
Step 6 of 6: dihydrolipoyllysine-residue succinyltransferase (EC 2.3.1.61). Genes: DFR28_104257 (A0A395JHE2)
  N(6)-[(R)-dihydrolipoyl]-L-lysyl-[protein] + succinyl-CoA = N(6)-[(R)-S(8)-succinyldihydrolipoyl]-L-lysyl-[protein] + CoA [RHEA:15213]
